Organism: Eutrema salsugineum
Source: PlantRegMap
Method: promoter motif matches that lie in conserved elements or pass the FunTFBS conservation filter

Targets with a functional binding site (FunTFBS) (13):
Thhalv10007379m.g, Thhalv10011876m.g, Thhalv10004893m.g, Thhalv10013331m.g, Thhalv10021725m.g, Thhalv10005299m.g, Thhalv10008156m.g, Thhalv10015776m.g, Thhalv10003002m.g, Thhalv10000387m.g, Thhalv10003630m.g, Thhalv10012387m.g, Thhalv10022660m.g

Targets with a motif in a conserved element (98):
Thhalv10000334m.g, Thhalv10000786m.g, Thhalv10001503m.g, Thhalv10001603m.g, Thhalv10001803m.g, Thhalv10001947m.g, Thhalv10002408m.g, Thhalv10003206m.g, Thhalv10003379m.g, Thhalv10003629m.g, Thhalv10003788m.g, Thhalv10003839m.g, Thhalv10003870m.g, Thhalv10003885m.g, Thhalv10003982m.g, Thhalv10004133m.g, Thhalv10004534m.g, Thhalv10004573m.g, Thhalv10004964m.g, Thhalv10005014m.g, Thhalv10005327m.g, Thhalv10005387m.g, Thhalv10005565m.g, Thhalv10006092m.g, Thhalv10006748m.g,
Thhalv10006805m.g, Thhalv10006940m.g, Thhalv10007015m.g, Thhalv10007232m.g, Thhalv10007278m.g, Thhalv10007406m.g, Thhalv10007533m.g, Thhalv10007566m.g, Thhalv10007645m.g, Thhalv10007736m.g, Thhalv10008402m.g, Thhalv10009071m.g, Thhalv10009171m.g, Thhalv10009319m.g, Thhalv10010081m.g, Thhalv10010314m.g, Thhalv10010451m.g, Thhalv10011633m.g, Thhalv10011752m.g, Thhalv10011955m.g, Thhalv10012548m.g, Thhalv10012552m.g, Thhalv10012652m.g, Thhalv10013016m.g, Thhalv10013081m.g,
Thhalv10013240m.g, Thhalv10013316m.g, Thhalv10013447m.g, Thhalv10013632m.g, Thhalv10013694m.g, Thhalv10013826m.g, Thhalv10013880m.g, Thhalv10014677m.g, Thhalv10014851m.g, Thhalv10015137m.g, Thhalv10015172m.g, Thhalv10016424m.g, Thhalv10016651m.g, Thhalv10016743m.g, Thhalv10017503m.g, Thhalv10017508m.g, Thhalv10017544m.g, Thhalv10018969m.g, Thhalv10019521m.g, Thhalv10019568m.g, Thhalv10019792m.g, Thhalv10019852m.g, Thhalv10020129m.g, Thhalv10020173m.g, Thhalv10020272m.g,
Thhalv10020450m.g, Thhalv10020726m.g, Thhalv10021321m.g, Thhalv10021854m.g, Thhalv10022092m.g, Thhalv10022157m.g, Thhalv10022260m.g, Thhalv10022675m.g, Thhalv10022695m.g, Thhalv10022936m.g, Thhalv10023367m.g, Thhalv10023527m.g, Thhalv10024549m.g, Thhalv10024903m.g, Thhalv10024940m.g, Thhalv10025172m.g, Thhalv10025221m.g, Thhalv10025936m.g, Thhalv10026085m.g, Thhalv10026295m.g, Thhalv10027219m.g, Thhalv10027229m.g, Thhalv10029095m.g

Regulon: Thhalv10010919m.g targets
